Fatty acid biosynthesis in Oxalicibacterium solurbis

Class: Lipid metabolism. Proteins placed by automatic annotation (unreviewed entries).

Member: enoyl-[acyl-carrier-protein] reductase (NADH) (EC 1.3.1.9). Genes: fabI (GCM10011430_04470, A0A8J3B1D9)
  a 2,3-saturated acyl-[ACP] + NAD(+) = a (2E)-enoyl-[ACP] + NADH + H(+) [RHEA:10240]
Member: beta-ketoacyl-[acyl-carrier-protein] synthase III (EC 2.3.1.180). Genes: fabH (GCM10011430_02970, A0A8J3B141)
  malonyl-[ACP] + acetyl-CoA + H(+) = 3-oxobutanoyl-[ACP] + CO2 + CoA [RHEA:12080]
Member: 3-oxoacyl-[acyl-carrier-protein] reductase (EC 1.1.1.100). Genes: fabG (GCM10011430_02950, A0A8J3AX17)
  a (3R)-hydroxyacyl-[ACP] + NADP(+) = a 3-oxoacyl-[ACP] + NADPH + H(+) [RHEA:17397]
Member: beta-ketoacyl-[acyl-carrier-protein] synthase I (EC 2.3.1.41); beta-ketoacyl-[acyl-carrier-protein] synthase II (EC 2.3.1.179). Genes: fabF (GCM10011430_02930, A0A8J3F4J3)
  a fatty acyl-[ACP] + malonyl-[ACP] + H(+) = a 3-oxoacyl-[ACP] + holo-[ACP] + CO2 [RHEA:22836]
  (9Z)-hexadecenoyl-[ACP] + malonyl-[ACP] + H(+) = 3-oxo-(11Z)-octadecenoyl-[ACP] + holo-[ACP] + CO2 [RHEA:55040]
Other members. Genes: acpP (GCM10011430_02940, A0A8J3ATW0), fabE (GCM10011430_08070, A0A8J3B228)
